Phosphatidylethanolamine biosynthesis in Nocardia uniformis

Class: Phospholipid metabolism. Proteins placed by automatic annotation (unreviewed entries).

Sub-pathway: phosphatidylethanolamine from CDP-diacylglycerol
Step 2 of 2: phosphatidylserine decarboxylase (EC 4.1.1.65). Genes: psd (HLB23_37905, A0A849CAJ9)
  a 1,2-diacyl-sn-glycero-3-phospho-L-serine + H(+) = a 1,2-diacyl-sn-glycero-3-phosphoethanolamine + CO2 [RHEA:20828]
